D-galactose degradation I (Leloir pathway)

Organism: Aquilegia coerulea
Source: AcoeruleaCyc enzyme list, placed on PMN pathways by enzyme name (computationally predicted pathway/genome database)

Steps:
1. UDP-α-D-galactose <=> UDP-α-D-glucose (EC 5.1.3.2; UDPGLUCEPIM-RXN)
   enzyme: UDP-glucose 4-epimerase, encoded by Aqcoe5G424500, Aqcoe5G215200, Aqcoe2G268300, Aqcoe6G103700
   follows step 4
2. β-D-galactopyranose => α-D-galactopyranose (EC 5.1.3.3; ALDOSE1EPIM-RXN)
   enzyme: aldose 1-epimerase, encoded by Aqcoe3G331400, Aqcoe3G416500, Aqcoe3G086600, Aqcoe3G331500, Aqcoe3G331700
3. α-D-galactopyranose + ATP => H+ + α-D-galactose 1-phosphate + ADP (EC 2.7.1.6; GALACTOKIN-RXN)
   enzyme: galactokinase, encoded by Aqcoe2G268300, Aqcoe6G103700
4. UDP-α-D-glucose + α-D-galactose 1-phosphate => UDP-α-D-galactose + α-D-glucopyranose 1-phosphate (EC 2.7.7.12; GALACTURIDYLYLTRANS-RXN)
   no enzyme is linked to this step in the database
   follows step 1
5. α-D-glucopyranose 1-phosphate <=> D-glucopyranose 6-phosphate (EC 5.4.2.2; PHOSPHOGLUCMUT-RXN)
   enzyme: phosphoglucomutase, encoded by Aqcoe1G215100, Aqcoe3G416400, Aqcoe7G054500, Aqcoe1G142900

Genes (13): Aqcoe5G424500, Aqcoe5G215200, Aqcoe2G268300, Aqcoe6G103700, Aqcoe3G331400, Aqcoe3G416500, Aqcoe3G086600, Aqcoe3G331500, Aqcoe3G331700, Aqcoe1G215100, Aqcoe3G416400, Aqcoe7G054500, Aqcoe1G142900

Identifier: PWY-6317
Synonyms: Leloir pathway
Pathway class: Galactose Degradation
Linked pathways: β-D-galactopyranose -> lactose degradation III; α-D-glucopyranose 1-phosphate -> glucose and glucose-1-phosphate degradation; D-glucopyranose 6-phosphate -> glycolysis I (from glucose 6-phosphate)
Evidence in the reference record: experimental

Summary (from the reference record of this pathway):
Summary from MetaCyc: The enzymes of the Leloir pathway (here named galactose degradation I (Leloir pathway)) catalyze the conversion of D-galactose to the more metabolically versatile D-glucopyranose 6-phosphate. This pathway is required since galactose itself cannot be used for glycolysis directly. In most organisms five enzymes are required to catalyze this conversion: a galactose-1-epimerase, a galactokinase, a galactose-1-phosphate uridylyltransferase, a UDP-glucose 4-epimerase, and a β-phosphoglucomutase. Galactose-1-epimerase participates by producing the galactokinase substrate α-D-galactose from its β-anomer [PMID 8647345]. The only product of this pathway is β-D-glucose 6-phosphate. The other product, UDP-α-D-glucose, is consumed by galactose-1-phosphate uridylyltransferase, forming a cycle. The cycle requires an initial amount of UDP-α-D-glucose, which is produced by EC 2.7.7.9, UTP—glucose-1-phosphate uridylyltransferase. The only difference between this pathway and the one described in D-galactose degradation V (Leloir pathway) is at the end of the pathway. Here α-D-glucose 1-phosphate first mutarotates spontaneously to form β-D-glucose 1-phosphate, which is converted to β-D-glucose 6-phosphate by EC 5.4.2.6, β-phosphoglucomutase. In D-galactose degradation V (Leloir pathway) α-D-glucose 1-phosphate is converted directly to D-glucopyranose 6-phosphate by the action of EC 5.4.2.2, phosphoglucomutase (α-D-glucose-1,6-bisphosphate-dependent) or EC 5.4.2.5, phosphoglucomutase (glucose-cofactor).
